Protoporphyrin-IX biosynthesis in Martelella mediterranea

Class: Porphyrin-containing compound metabolism. Proteins placed by automatic annotation (unreviewed entries).

Sub-pathway: 5-aminolevulinate from glycine
Step 1 of 1: 5-aminolevulinate synthase (EC 2.3.1.37). Genes: EDC90_1005102 (A0A4R3P0I7)
  succinyl-CoA + glycine + H(+) = 5-aminolevulinate + CO2 + CoA [RHEA:12921]

Sub-pathway: coproporphyrinogen-III from 5-aminolevulinate
Step 1 of 4: porphobilinogen synthase (EC 4.2.1.24). Genes: EDC90_1004172 (A0A4R3NW07)
  2 5-aminolevulinate = porphobilinogen + 2 H2O + H(+) [RHEA:24064]
Step 2 of 4: hydroxymethylbilane synthase (EC 2.5.1.61). Genes: hemC (EDC90_10047, A0A4R3NWK2)
  4 porphobilinogen + H2O = hydroxymethylbilane + 4 NH4(+) [RHEA:13185]
Step 3 of 4: uroporphyrinogen-III synthase (EC 4.2.1.75). Genes: EDC90_10046 (A0A4R3NV85)
  hydroxymethylbilane = uroporphyrinogen III + H2O [RHEA:18965]
Step 4 of 4: uroporphyrinogen decarboxylase (EC 4.1.1.37). Genes: hemE (EDC90_1002229, A0A4R3NW66)
  uroporphyrinogen III + 4 H(+) = coproporphyrinogen III + 4 CO2 [RHEA:19865]

Sub-pathway: protoporphyrinogen-IX from coproporphyrinogen-III (AdoMet route)
Step 1 of 1: coproporphyrinogen dehydrogenase (EC 1.3.98.3). Genes: EDC90_100957 (A0A4R3NVC0)
  coproporphyrinogen III + 2 S-adenosyl-L-methionine = protoporphyrinogen IX + 2 5'-deoxyadenosine + 2 L-methionine + 2 CO2 [RHEA:15425]

Sub-pathway: protoporphyrin-IX from protoporphyrinogen-IX
Step 1 of 1. Genes: EDC90_1002230 (A0A4R3NY17)
  protoporphyrinogen IX + 3 A = protoporphyrin IX + 3 AH2 [RHEA:62000]
